# Lipid metabolism > fatty acid metabolism > fatty acid transport

Organism: Zea mays
Source: MapMan bin assignment (MapMan store resource 537)

Lipid metabolism > fatty acid metabolism > fatty acid transport > fatty acid export protein (FAX) (18):
LOC100193823, LOC100273380, LOC100276307, LOC100278097, LOC100284787, LOC103632000, LOC103632980, LOC103638196, LOC103643605, LOC109943804, Zm00001d007163, Zm00001d007235, Zm00001d031990, Zm00001d033903, Zm00001d035128, Zm00001d036684, Zm00001d037138, Zm00001d049001

Lipid metabolism > fatty acid metabolism > fatty acid transport > peroxisomal fatty acid transporter (PXA1) (3):
- LOC100502226 (uncharacterized LOC100502226)
- LOC100383831 (uncharacterized LOC100383831)
- Zm00001d041997

Lipid metabolism > fatty acid metabolism > fatty acid transport > fatty acid transporter (ABCA) (1):
LOC103643314

Identifier: 5.1.8
Parent bin: Lipid metabolism > fatty acid metabolism
Child terms with annotated genes: Lipid metabolism > fatty acid metabolism > fatty acid transport > fatty acid export protein (FAX) (18); Lipid metabolism > fatty acid metabolism > fatty acid transport > peroxisomal fatty acid transporter (PXA1) (3); Lipid metabolism > fatty acid metabolism > fatty acid transport > fatty acid transporter (ABCA) (1)
